# Two-component system - Marichromatium purpuratum
KEGG pathway mpur02020
Organism: Marichromatium purpuratum (Prokaryotes > Bacteria > other Gammaproteobacteria > Marichromatium)
Derived from the reference map by orthology, which does not show that the pathway is active here.
Only part of this genome's gene assignments is listed here.
Class: Environmental Information Processing > Signal transduction

Two-component signal transduction systems enable bacteria to sense, respond, and adapt to changes in their environment or in their intracellular state. Each two-component system consists of a sensor protein-histidine kinase (HK) and a response regulator (RR). In the prototypical two-component pathway, the sensor HK phosphorylates its own conserved His residue in response to a signal(s) in the environment. Subsequently, the phosphoryl group of HK is transferred onto a specific Asp residue on the RR. The activated RR can then effect changes in cellular physiology, often by regulating gene expression. Two-component pathways thus often enable cells to sense and respond to stimuli by inducing changes in transcription.

[Interactions and regulation (reference wiring, genes placed by orthology)]
* Orthophosphate is linked to MARPU_07730 [phoR] (relation type not given).
* Nitrate/Nitrite is linked to MARPU_07560 [narX] (relation type not given).
* L-Fucose is linked to MARPU_04510 [fusK] (relation type not given).
* Nitrogen is linked to MARPU_16610 [glnL] and MARPU_04185 [ntrY] (relation type not given).
* MARPU_16610 [glnL] activates glnG by phosphorylation.
* glnG induces expression of glnA.
* Succinate/(S)-Malate/L-Aspartate is linked to MARPU_06340 [dctB] (relation type not given).
* MARPU_10400 [pilS] activates MARPU_01690 [rpoN] by phosphorylation.
* Hydrogen is linked to MARPU_00400 [hupV] (relation type not given).
* The complex of MARPU_07045 [cheA]/MARPU_07455 [cheA]/MARPU_08985 [cheA] + MARPU_12845 [mcp]/MARPU_13005 [mcp]/MARPU_15335 [mcp] activates MARPU_07050 [cheB] group (MARPU_07050 [cheB], MARPU_07465 [cheB], MARPU_08955 [cheB], MARPU_15205 [cheBR]) by phosphorylation.
* MARPU_07050 [cheB] group inhibits MARPU_12845 [mcp]/MARPU_13005 [mcp]/MARPU_15335 [mcp] by demethylation.
* MARPU_07120 [cheR] group (MARPU_07120 [cheR], MARPU_07460 [cheR], MARPU_08970 [cheR], MARPU_15205 [cheBR]) activates MARPU_12845 [mcp]/MARPU_13005 [mcp]/MARPU_15335 [mcp] by methylation.

[Genes]
* MARPU_02795: cytochrome oxidase subunit I [K00404; EC 7.1.1.9]
* MARPU_01465: ubiquinol-cytochrome C reductase [K00411; EC 7.1.1.8]
* MARPU_02325: ubiquinol-cytochrome C reductase [K00411; EC 7.1.1.8]
* MARPU_01470: cytochrome B [K00412]
* MARPU_14955: membrane protein [K00424; EC 7.1.1.7]
* MARPU_14945: cytochrome BD oxidase subunit I [K00425; EC 7.1.1.7]
* MARPU_14950: cytochrome BD oxidase subunit II [K00426; EC 7.1.1.7]
* MARPU_07120: chemotaxis protein CheR [K00575; EC 2.1.1.80]
* MARPU_07460: protein-glutamate O-methyltransferase [K00575; EC 2.1.1.80]
* MARPU_08970: chemotaxis protein CheR [K00575; EC 2.1.1.80]
* MARPU_01375: acetyl-CoA acetyltransferase [K00626; EC 2.3.1.9]
* glnD (MARPU_04900): PII uridylyl-transferase [K00990; EC 2.7.7.59]
* MARPU_04300: alkaline phosphatase [K01077; EC 3.1.3.1]
* MARPU_04555: glutaminase [K01425; EC 3.5.1.2]
* MARPU_09290: UDP-N-acetylglucosamine 2-epimerase [K01791; EC 5.1.3.14]
* glnA (MARPU_16620): glutamine synthetase [K01915; EC 6.3.1.2]
* MARPU_01440: sugar transporter [K01991]
* dnaA (MARPU_00005): chromosomal replication initiator protein [K02313]
* MARPU_10400: ATPase [K02668; EC 2.7.13.3]
* MARPU_01690: RNA polymerase factor sigma-54 [K03092]
* MARPU_12845: methyl-accepting chemotaxis protein [K03406]
* MARPU_13005: methyl-accepting chemotaxis protein [K03406]
* MARPU_15335: methyl-accepting chemotaxis protein [K03406]
* MARPU_07045: chemotaxis protein CheA [K03407; EC 2.7.13.3]
* MARPU_07455: gliding motility protein [K03407; EC 2.7.13.3]
* MARPU_08985: chemotaxis protein CheA [K03407; EC 2.7.13.3]
* MARPU_07050: chemotaxis protein CheY [K03412; EC 3.1.1.61, 3.5.1.44]
* MARPU_07465: chemotaxis protein CheB [K03412; EC 3.1.1.61, 3.5.1.44]
* MARPU_08955: chemotaxis protein [K03412; EC 3.1.1.61, 3.5.1.44]
* MARPU_14725: carbon storage regulator [K03563]
* MARPU_05350: peptidase S1 [K04771; EC 3.4.21.107]
* MARPU_08900: serine peptidase [K04771; EC 3.4.21.107]
* MARPU_06470: hydrogenase 2 large subunit [K06281; EC 1.12.99.6]
* MARPU_11465: hydrogenase 2 large subunit [K06281; EC 1.12.99.6]
* MARPU_06485: Ni/Fe hydrogenase [K06282; EC 1.12.99.6]
* MARPU_11470: Uptake hydrogenase small subunit [K06282; EC 1.12.99.6]
* MARPU_15835: chemotaxis protein CheA [K06596]
* MARPU_08150: sulfoxide reductase catalytic subunit YedY [K07147; EC 1.8.-.-]
* MARPU_07730: histidine kinase [K07636; EC 2.7.13.3]
* MARPU_10960: histidine kinase [K07642; EC 2.7.13.3]
* MARPU_07560: histidine kinase [K07673; EC 2.7.13.3]
* MARPU_16610: sensor histidine kinase [K07708; EC 2.7.13.3]
* glnG (MARPU_16605): two-component system, NtrC family, nitrogen regulation response regulator GlnG [K07712]
* MARPU_13225: light-harvesting complex 1 alpha chain [K08926]
* MARPU_13230: light-harvesting complex 1 alpha chain [K08926]
* MARPU_13255: light-harvesting complex 1 alpha chain [K08926]
* MARPU_13375: light-harvesting complex 1 alpha chain [K08926]
* MARPU_13235: light-harvesting complex 1 beta chain [K08927]
* MARPU_13260: light-harvesting complex 1 beta chain [K08927]
* MARPU_13305: light-harvesting complex 1 beta chain [K08927]
* MARPU_13330: light-harvesting complex 1 beta chain [K08927]
* MARPU_13350: light-harvesting complex 1 beta chain [K08927]
* MARPU_13365: light-harvesting complex 1 beta chain [K08927]
* MARPU_13370: light-harvesting complex 1 beta chain [K08927]
* MARPU_13250: photosynthetic reaction center L subunit [K08928]
* MARPU_13245: photosynthetic reaction center M subunit [K08929]
* MARPU_06340: histidine kinase [K10125; EC 2.7.13.3]
* MARPU_06565: histidine kinase [K11354; EC 2.7.13.3]
* MARPU_13985: histidine kinase [K11354; EC 2.7.13.3]
* MARPU_15660: C4-dicarboxylate ABC transporter [K11688]
* MARPU_06325: C4-dicarboxylate ABC transporter permease [K11689]
* MARPU_04185: histidine kinase [K13598; EC 2.7.13.3]
* MARPU_15205: chemotaxis protein CheR [K13924; EC 2.1.1.80, 3.1.1.61]
* MARPU_13935: photosynthetic reaction center H subunit [K13991]
* MARPU_04510: hypothetical protein [K20263; EC 2.7.13.3]
* MARPU_10670: serine/threonine phosphatase [K20973; EC 2.7.13.3]
* MARPU_12740: histidine kinase [K20974; EC 2.7.13.3]
* MARPU_00400: Ni,Fe-hydrogenase I large subunit [K23549; EC 1.12.99.6]
* MARPU_04090: phosphotyrosine protein phosphatase [K25307; EC 3.1.3.48]
